glycerol degradation I

Organism: Zea mays Oh43
Source: MaizeGDB_E2P2_Oh43 E2P2 pathway table (computationally predicted pathway/genome database)

Identifier: PWY-4261
Pathway class: Glycerol Degradation
Linked pathways: glycerone phosphate -> gluconeogenesis I -> Glycolysis
Evidence in the reference record: experimental

Summary (from the reference record of this pathway):
In higher plants, the primary seed storage reserve is triacylglycerol. During seed germination, triacylglycerol is broken down to fatty acids and glycerol. Fatty acids are converted to sucrose via glyoxylate cycle to support seedling growth. Radio tracer experiments have also demonstrated that glycerol can be converted to sucrose as well. The contribution of carbon stored as glycerol is relatively small, being estimated of 5% of the total carbon. Two possible routes of glycerol catabolism have been proposed. In the first pathway, glycerol is phosphorylated to glycerol-3-phosphate by glycerol kinase, and then converted to dihydroxyacetone phosphate by glycerol-3-phosphate dehydrogenase. In the second pathway, glycerol is coverted to dihydroxyacetone by NAD-dependent glycerol dehydrogenase, and then phosphorylated to dihydroxyacetone phosphate by dihydroxyacetone kinase. The assertion of the first pathway, not the second pathway, in plants is supported by the following evidence: glycerol kinase and glycerol-3-phosphate dehydrogenase activities are detected in germinating seeds, whereas NAD-dependent glycerol dehydrogenase activity is not; the highest expression of the glycerol kinase and the FAD-dependent glycerol-3-phosphate dehydrogenase genes are detected during seed germination; the glycerol kinase mutant, gli1, of Arabidopsis is disrupted in glycerol catabolism and accumulates glycerol. It is worth noting that, in addition to the mitochondrial FAD-dependent glycerol-3-phosphate dehydrogenase, plants also have cytosolic and plastidial NAD-dependent glycerol-3-phosphate dehydrogenase that can convert glycerol-3-phosphate to dihydroxyacetone phosphate. But the NAD-dependent glycerol-3-phosphate dehydrogenase is unlikely to be involved in glycerol degradation since the equilibrium constant favors the synthesis of glycerol-3-phosphate. The product of glycerol degradation, dihydroxyacetone phosphate, can be converted to sugars via gluconeogenesis.

Reaction steps:
1. glycerol [out] => glycerol [in] (TRANS-RXN-131; location: inner membrane (sensu Gram-negative Bacteria))
   no enzyme is linked to this step in the database
2. glycerol + ATP => H+ + sn-glycerol 3-phosphate + ADP (EC 2.7.1.30; GLYCEROL-KIN-RXN)
   enzyme: glycerol kinase, encoded by Zm00039ab068940, Zm00039ab343540
3. an electron-transfer quinone + sn-glycerol 3-phosphate [in] => an electron-transfer quinol + glycerone phosphate [in] (EC 1.1.5.3; RXN-15745; location: inner membrane (sensu Gram-negative Bacteria))
   enzyme: glycerol-3-phosphate dehydrogenase, encoded by Zm00039ab428610

Genes (3): Zm00039ab068940, Zm00039ab343540, Zm00039ab428610
